Heme O biosynthesis in Azospirillum cavernae

Class: Porphyrin-containing compound metabolism. Proteins placed by automatic annotation (unreviewed entries).

Sub-pathway: heme O from protoheme
Step 1 of 1: heme o synthase (EC 2.5.1.141). Genes: ctaB (D3877_03245, A0A418W0Y5)
  heme b + (2E,6E)-farnesyl diphosphate + H2O = Fe(II)-heme o + diphosphate [RHEA:28070]
